Organism: Brachyspira pilosicoli 95/1000. Proteins placed by automatic annotation (unreviewed entries).

Other members. Genes: sacC (BP951000_0959, D8ICT0)

Pathway: sucrose metabolism (glycan biosynthesis) in Brachyspira pilosicoli 95/1000.
